Organism: Papillibacter cinnamivorans DSM 12816. Proteins placed by automatic annotation (unreviewed entries).

Sub-pathway: L-serine from 3-phospho-D-glycerate
Step 1 of 3: phosphoglycerate dehydrogenase (EC 1.1.1.95); 2-oxoglutarate reductase (EC 1.1.1.399). Genes: SAMN02745168_1485 (A0A1W2A4R5)
  (2R)-3-phosphoglycerate + NAD(+) = 3-phosphooxypyruvate + NADH + H(+) [RHEA:12641]
  (R)-2-hydroxyglutarate + NAD(+) = 2-oxoglutarate + NADH + H(+) [RHEA:49612]
Step 2 of 3: phosphoserine transaminase (EC 2.6.1.52). Genes: serC (SAMN02745168_1484, A0A1W2A4P5)
  O-phospho-L-serine + 2-oxoglutarate = 3-phosphooxypyruvate + L-glutamate [RHEA:14329]
  4-(phosphooxy)-L-threonine + 2-oxoglutarate = (R)-3-hydroxy-2-oxo-4-phosphooxybutanoate + L-glutamate [RHEA:16573]

Pathway: L-serine biosynthesis (amino-acid biosynthesis) in Papillibacter cinnamivorans DSM 12816.
